Organism: Mucilaginibacter gossypii. Proteins placed by automatic annotation (unreviewed entries).

Sub-pathway: AMP from ADP
Step 1 of 1: adenylate kinase (EC 2.7.4.3). Genes: adk (SAMN05192573_117132, A0A1G8IXW9)
  AMP + ATP = 2 ADP [RHEA:12973]

Sub-pathway: AMP from adenine
Step 1 of 1: adenine phosphoribosyltransferase (EC 2.4.2.7). Genes: apt (SAMN05192573_1175, A0A1G8IIK7)
  AMP + diphosphate = 5-phospho-alpha-D-ribose 1-diphosphate + adenine [RHEA:16609]

Pathway: AMP biosynthesis via salvage pathway (purine metabolism) in Mucilaginibacter gossypii.
